# Starch and sucrose metabolism - Spiroplasma ixodetis
KEGG pathway sixo00500
Organism: Spiroplasma ixodetis (Prokaryotes > Bacteria > Mycoplasmatota > Spiroplasma)
Derived from the reference map by orthology, which does not show that the pathway is active here.
Only part of this genome's gene assignments is listed here.
Class: Metabolism > Carbohydrate metabolism

## Reactions
- D-Glucose 1-phosphate <=> D-Glucose 6-phosphate (R08639, EC 5.4.2.2). Catalysed by phosphoglucomutase: manB (SHM_12310).
- D-Glucose 6-phosphate <=> D-Fructose 6-phosphate (R00771, EC 5.3.1.9). Catalysed by glucose-6-phosphate isomerase: pgi (SHM_22400).
- alpha,alpha-Trehalose => alpha,alpha'-Trehalose 6-phosphate. alpha,alpha-Trehalose + Protein N(pi)-phospho-L-histidine <=> alpha,alpha'-Trehalose 6-phosphate + Protein histidine (R02780, EC 2.7.1.201). Catalysed by sugar PTS system EIIA component: SHM_24010.
- Maltose => Maltose 6'-phosphate. Protein N(pi)-phospho-L-histidine + Maltose <=> Protein histidine + Maltose 6'-phosphate (R04111, EC 2.7.1.208). Catalysed by sugar PTS system EIIA component: SHM_24010.
